One subsystem of EMBL GEMs Photorhabdus temperata subsp thracensis DSM 15199, a genome-scale metabolic model of Photorhabdus temperata subsp thracensis DSM 15199: 41 reactions and 44 genes.
The model file names no subsystems; reactions are grouped by the subsystem or pathway that their identifiers have in BiGG, VMH, KEGG or MetaCyc, so a group may be only a fragment of its pathway.

1. Arsenate reductase, EC 1.20.4.1
   Arsenate + 2 Reduced glutathione -> Arsenite + Oxidized glutathione + H2O  (cytosol)
   Genes: WP_046975906.1

2. Calcium / sodium antiporter (1:1)
   Calcium [cytosol] + Sodium [periplasm] <-> Sodium [cytosol] + Calcium [periplasm]
   Genes: WP_046975288.1

3. Chloride transport out via proton antiport (2:1) (periplasm)
   H+ [cytosol] + 2 Chloride [periplasm] -> 2 Chloride [cytosol] + H+ [periplasm]

4. Cuprous Oxidase (Cu+1), EC 1.16.3
   4 Cu+ + 4 H+ + O2 -> 4 Cu2+ + 2 H2O  (periplasm)
   Genes: WP_046975355.1

5. Copper transport in via permease (no H+)
   Cu2+ [periplasm] -> Cu2+ [cytosol]

6. Copper (Cu+2) ABC transporter (periplasm), EC 3.6.3.4
   ATP [cytosol] + Cu2+ [cytosol] + H2O [cytosol] -> ADP [cytosol] + H+ [cytosol] + Phosphate [cytosol] + Cu2+ [periplasm]
   Genes: WP_046975238.1

7. Cyanide sulfurtransferase (periplasmic), EC 2.8.1.1
   Hydrogen cyanide + Thiosulfate -> H+ + Sulfite + Thiocyanate  (periplasm)

8. Iron (II) transport via ABC system (periplasm)
   ATP [cytosol] + H2O [cytosol] + Fe2+ [periplasm] -> ADP [cytosol] + Fe2+ [cytosol] + H+ [cytosol] + Phosphate [cytosol]
   Genes: WP_046974706.1

9. Fe-enterobactin transport via ABC system (periplasm), EC 3.6.3.34
   ATP [cytosol] + H2O [cytosol] + Fe-enterobactin [periplasm] -> ADP [cytosol] + Fe-enterobactin [cytosol] + H+ [cytosol] + Phosphate [cytosol]
   Genes: WP_046976679.1 and WP_052760898.1 and WP_082111162.1 and WP_082111163.1

10. Fe-enterobactin reduction (Fe(III)-unloading)
   2 Fe-enterobactin + Reduced riboflavin -> 2 Enterochelin + 2 Fe2+ + 2 H+ + Riboflavin  (cytosol)

11. Enterochelin transport (secretion periplasm)
   Enterochelin [periplasm] + H+ [periplasm] -> H+ [cytosol] + Enterochelin [extracellular space]
   Genes: WP_036837273.1 or WP_046974716.1 or WP_046975348.1

12. Ferroxidase, EC 1.16.3.1
   4 Fe2+ + 4 H+ + O2 -> 4 Fe3+ + 2 H2O  (periplasm)
   Genes: WP_046975355.1

13. Mercury (Hg+2) ABC transporter (periplasm)
   ATP [cytosol] + H2O [cytosol] + Hg2+ [cytosol] -> ADP [cytosol] + H+ [cytosol] + Phosphate [cytosol] + Hg2+ [periplasm]
   Genes: WP_046975238.1

14. Magnesium (+2) transport in via diffusion
   Magnesium [periplasm] -> Magnesium [cytosol]
   Genes: WP_046974350.1

15. Magnesium (Mg+2) ABC transporter (ubtake, periplasm), EC 3.6.3.2
   ATP [cytosol] + H2O [cytosol] + Magnesium [periplasm] -> ADP [cytosol] + H+ [cytosol] + Magnesium [cytosol] + Phosphate [cytosol]
   Genes: WP_046976548.1 or WP_082111312.1

16. Molybdate transport via ABC system (periplasm), EC 3.6.3.29
   ATP [cytosol] + H2O [cytosol] + Molybdate [periplasm] -> ADP [cytosol] + H+ [cytosol] + Molybdate [cytosol] + Phosphate [cytosol]
   Genes: (WP_046973557.1 and WP_046973558.1 and WP_046973559.1) or (WP_046975559.1 and WP_046975560.1 and WP_046975561.1) or (WP_046973557.1 and WP_046973558.1 and WP_046973559.1 and WP_046973560.1) or (WP_046973557.1 and WP_046973558.1 and WP_046973559.1 and WP_046974448.1)

17. Sodium proton antiporter (H:NA is 1.5) (periplasm)
   2 Sodium [cytosol] + 3 H+ [periplasm] -> 3 H+ [cytosol] + 2 Sodium [periplasm]
   Genes: WP_046976070.1

18. Sodium proton antiporter (H:NA is 2) (periplasm)
   Sodium [cytosol] + 2 H+ [periplasm] -> 2 H+ [cytosol] + Sodium [periplasm]
   Genes: WP_046974142.1

19. Sodium transport out via proton antiport (cytoplasm to periplasm)
   Sodium [cytosol] + H+ [periplasm] -> H+ [cytosol] + Sodium [periplasm]
   Genes: WP_046975816.1 or WP_082111231.1

20. Ammonia reversible transport (periplasm)
   Ammonium [periplasm] <-> Ammonium [cytosol]
   Genes: WP_046973849.1 (can also be spontaneous)

21. NO transport (diffusion)
   Nitric oxide [periplasm] <-> Nitric oxide [cytosol]
   Genes: none (spontaneous)

22. O2 transport via diffusion (periplasm)
   O2 [periplasm] <-> O2 [cytosol]
   Genes: none (spontaneous)

23. Phosphate reversible transport via symport (periplasm)
   H+ [periplasm] + Phosphate [periplasm] <-> H+ [cytosol] + Phosphate [cytosol]
   Genes: WP_046974642.1

24. Phosphate transport via ABC system (uptake, periplasm), EC 3.6.3.27
   ATP [cytosol] + H2O [cytosol] + Phosphate [periplasm] -> ADP [cytosol] + H+ [cytosol] + 2 Phosphate [cytosol]
   Genes: WP_046974716.1 and WP_046974717.1 and WP_046974718.1 and WP_046974719.1

25. Salmochelin S4 Fe III transport via ABC system periplasm
   ATP [cytosol] + H2O [cytosol] + Salmochelin-S4-Fe-III [periplasm] -> ADP [cytosol] + H+ [cytosol] + Phosphate [cytosol] + Salmochelin-S4-Fe-III [cytosol]
   Genes: WP_046976679.1 and WP_052760898.1 and WP_082111162.1 and WP_082111163.1

26. Salmochelin S4 Fe III reduction Fe III unloading
   Reduced riboflavin + 2 Salmochelin-S4-Fe-III -> 2 Fe2+ + 2 H+ + Riboflavin + 2 Salmochelin-S4  (cytosol)

27. Salmochelin S4 transport secretion periplasm
   H+ [periplasm] + Salmochelin-S4 [periplasm] -> H+ [cytosol] + Salmochelin-S4 [extracellular space]

28. Sulfate transport in via proton symport (periplasm to cytoplasm)
   H+ [periplasm] + Sulfate [periplasm] -> H+ [cytosol] + Sulfate [cytosol]
   Genes: WP_046977008.1

29. Sulfate transport via ABC system (periplasm), EC 3.6.3.25
   ATP [cytosol] + H2O [cytosol] + Sulfate [periplasm] -> ADP [cytosol] + H+ [cytosol] + Phosphate [cytosol] + Sulfate [cytosol]
   Genes: (WP_046973557.1 and WP_046973558.1 and WP_046973559.1) or (WP_046975559.1 and WP_046975560.1 and WP_046975561.1) or (WP_046973557.1 and WP_046973558.1 and WP_046973559.1 and WP_046973560.1) or (WP_046973557.1 and WP_046973558.1 and WP_046973559.1 and WP_046974448.1)

30. Thiosulfate transport via ABC system (periplasm), EC 3.6.3.25
   ATP [cytosol] + H2O [cytosol] + Thiosulfate [periplasm] -> ADP [cytosol] + H+ [cytosol] + Phosphate [cytosol] + Thiosulfate [cytosol]
   Genes: (WP_046973557.1 and WP_046973558.1 and WP_046973559.1) or (WP_046973557.1 and WP_046973558.1 and WP_046973559.1 and WP_046973560.1) or (WP_046973557.1 and WP_046973558.1 and WP_046973559.1 and WP_046974448.1)

31. Cadmium (Cd+2) ABC transporter (periplasm), EC 3.6.3.46
   ATP [cytosol] + Cadmium [cytosol] + H2O [cytosol] -> ADP [cytosol] + H+ [cytosol] + Phosphate [cytosol] + Cadmium [periplasm]
   Genes: WP_046975238.1

32. Cadmium (+2) transport in via permease (no H+)
   Cadmium [periplasm] -> Cadmium [cytosol]

33. Cobalt (Co+2) ABC transporter (periplasm)
   ATP [cytosol] + Co2+ [cytosol] + H2O [cytosol] -> ADP [cytosol] + H+ [cytosol] + Phosphate [cytosol] + Co2+ [periplasm]
   Genes: WP_046975238.1

34. Cobalt transport in via permease (no H+)
   Co2+ [periplasm] -> Co2+ [cytosol]
   Genes: WP_046974350.1

35. Potassium ABC transporter (periplasm), EC 3.6.3.12
   ATP [cytosol] + H2O [cytosol] + Potassium [periplasm] -> ADP [cytosol] + H+ [cytosol] + Potassium [cytosol] + Phosphate [cytosol]
   Genes: WP_046975043.1 and WP_046975044.1 and WP_046975045.1

36. Potassium transport out via proton antiport (periplasm)
   Potassium [cytosol] + H+ [periplasm] -> H+ [cytosol] + Potassium [periplasm]
   Genes: WP_046973880.1 or WP_046974288.1 or WP_046975816.1 or WP_082111231.1

37. Potassium transport in via proton symport (periplasm)
   H+ [periplasm] + Potassium [periplasm] -> H+ [cytosol] + Potassium [cytosol]
   Genes: WP_046974406.1 or (WP_046974406.1 and WP_046974974.1) or (WP_046974406.1 and WP_046976054.1) or (WP_046974406.1 and WP_046974974.1 and WP_046976054.1)

38. Nickle (Ni+2) ABC transporter (periplasm), EC 3.6.3.24
   ATP [cytosol] + H2O [cytosol] + Nickel [cytosol] -> ADP [cytosol] + H+ [cytosol] + Phosphate [cytosol] + Nickel [periplasm]
   Genes: WP_046975238.1

39. Nickel (+2) transport in via permease (no H+)
   Nickel [periplasm] -> Nickel [cytosol]
   Genes: WP_046974350.1

40. Zinc (Zn+2) ABC transporter, efflux (periplasm), EC 3.6.3.5
   ATP [cytosol] + H2O [cytosol] + Zinc [cytosol] -> ADP [cytosol] + H+ [cytosol] + Phosphate [cytosol] + Zinc [periplasm]
   Genes: WP_046975238.1

41. Zinc (Zn+2) transport via ABC system (periplasm), EC 3.6.3.5
   ATP [cytosol] + H2O [cytosol] + Zinc [periplasm] -> ADP [cytosol] + H+ [cytosol] + Phosphate [cytosol] + Zinc [cytosol]
   Genes: WP_021326560.1 and WP_046976335.1 and WP_046976336.1

Subsystem: Inorganic Ion Transport and Metabolism